Glycerophospholipid metabolism in Bryobacter aggregatus MPL3
Subsystem of EMBL GEMs Bryobacter aggregatus MPL3, a genome-scale metabolic model of Bryobacter aggregatus MPL3. It holds 132 reactions and 20 genes.
The model file names no subsystems; reactions are grouped by the subsystem or pathway that their identifiers have in BiGG, VMH, KEGG or MetaCyc, so a group may be only a fragment of its pathway.

reaction | equation | compartment | EC | gene rule | PMID
ACPPAT120: Acyl-(acyl carrier protein):phosphate acyltransferase (C12:0) | Dodecanoyl-ACP (n-C12:0ACP) + H+ + Phosphate -> Acyl carrier protein + Dodecanoly-phosphate (n-C12:0) | cytosol | - | WP_031500661.1 | -
APG3PAT120: Acyl-phosphate:glycerol-3-phosphate acyltransferase (C12:0) | Dodecanoly-phosphate (n-C12:0) + Glycerol 3-phosphate -> 1-dodecanoyl-sn-glycerol 3-phosphate + H+ + Phosphate | cytosol | - | WP_031500417.1 | -
AGPAT120: 1-tetradecanoyl-sn-glycerol 3-phosphate O-acyltransferase (n-C12:0) | 1-dodecanoyl-sn-glycerol 3-phosphate + Dodecanoyl-ACP (n-C12:0ACP) -> Acyl carrier protein + 1,2-didodecanoyl-sn-glycerol 3-phosphate | cytosol | 2.3.1.51 | WP_051669765.1 | -
DASYN120: CDP-diacylglycerol synthetase (n-C12:0) | CTP + H+ + 1,2-didodecanoyl-sn-glycerol 3-phosphate -> CDP-1,2-didodecanoylglycerol + Diphosphate | cytosol | 2.7.7.41 | WP_051670398.1 | -
PGSA120: Phosphatidylglycerol synthase (n-C12:0) | CDP-1,2-didodecanoylglycerol + Glycerol 3-phosphate -> CMP + H+ + Phosphatidylglycerophosphate (didodecanoyl, n-C12:0) | cytosol | 2.7.8.5 | WP_035957831.1 or WP_051669501.1 | -
PGPP120: Phosphatidylglycerol phosphate phosphatase (n-C14:0) | H2O + Phosphatidylglycerophosphate (didodecanoyl, n-C12:0) -> Phosphatidylglycerol (didodecanoyl, n-C12:0) + Phosphate | cytosol | 3.1.3.27 | WP_031498740.1 | -
PSSA120: Phosphatidylserine syntase (n-C12:0) | CDP-1,2-didodecanoylglycerol + L-Serine -> CMP + H+ + Phosphatidylserine (didodecanoyl, n-C12:0) | cytosol | 2.7.8.8 | WP_035957693.1 | -
PSD120: Phosphatidylserine decarboxylase (n-C12:0) | H+ + Phosphatidylserine (didodecanoyl, n-C12:0) -> CO2 + Phosphatidylethanolamine (didodecanoyl, n-C12:0) | cytosol | 4.1.1.65 | WP_031496555.1 | -
PAPA120: Phosphatidate phosphatase (n-C12:0) | H2O + 1,2-didodecanoyl-sn-glycerol 3-phosphate -> 1,2-Diacyl-sn-glycerol (didodecanoyl, n-C12:0) + Phosphate | cytosol | - | - | -
DAGK120: Diacylglycerol kinase (n-C12:0) | 1,2-Diacyl-sn-glycerol (didodecanoyl, n-C12:0) + ATP -> ADP + H+ + 1,2-didodecanoyl-sn-glycerol 3-phosphate | cytosol | - | WP_051670681.1 | -
APH120: Acylphosphatase (C12:0) | Dodecanoly-phosphate (n-C12:0) + H2O -> Dodecanoate (n-C12:0) + 2 H+ + Phosphate | cytosol | - | WP_031500963.1 | -
ACPPAT140: Acyl-(acyl carrier protein):phosphate acyltransferase (C14:0) | H+ + Myristoyl-ACP (n-C14:0ACP) + Phosphate -> Acyl carrier protein + Tetradecanoyl-phosphate (n-C14:0) | cytosol | - | WP_031500661.1 | -
APG3PAT140: Acyl-phosphate:glycerol-3-phosphate acyltransferase (C14:0) | Glycerol 3-phosphate + Tetradecanoyl-phosphate (n-C14:0) -> 1-tetradecanoyl-sn-glycerol 3-phosphate + H+ + Phosphate | cytosol | - | WP_031500417.1 | -
AGPAT140: 1-tetradecanoyl-sn-glycerol 3-phosphate O-acyltransferase (n-C14:0) | 1-tetradecanoyl-sn-glycerol 3-phosphate + Myristoyl-ACP (n-C14:0ACP) -> Acyl carrier protein + 1,2-ditetradecanoyl-sn-glycerol 3-phosphate | cytosol | 2.3.1.51 | WP_051669765.1 | -
DASYN140: CDP-diacylglycerol synthetase (n-C14:0) | CTP + H+ + 1,2-ditetradecanoyl-sn-glycerol 3-phosphate -> CDP-1,2-ditetradecanoylglycerol + Diphosphate | cytosol | 2.7.7.41 | WP_051670398.1 | -
PGSA140: Phosphatidylglycerol synthase (n-C14:0) | CDP-1,2-ditetradecanoylglycerol + Glycerol 3-phosphate -> CMP + H+ + Phosphatidylglycerophosphate (ditetradecanoyl, n-C14:0) | cytosol | - | WP_035957831.1 or WP_051669501.1 | -
PGPP140: Phosphatidylglycerol phosphate phosphatase (n-C14:0) | H2O + Phosphatidylglycerophosphate (ditetradecanoyl, n-C14:0) -> Phosphatidylglycerol (ditetradecanoyl, n-C14:0) + Phosphate | cytosol | - | WP_031498740.1 | -
PSSA140: Phosphatidylserine syntase (n-C14:0) | CDP-1,2-ditetradecanoylglycerol + L-Serine -> CMP + H+ + Phosphatidylserine (ditetradecanoyl, n-C14:0) | cytosol | - | WP_035957693.1 | -
PSD140: Phosphatidylserine decarboxylase (n-C14:0) | H+ + Phosphatidylserine (ditetradecanoyl, n-C14:0) -> CO2 + Phosphatidylethanolamine (ditetradecanoyl, n-C14:0) | cytosol | - | WP_031496555.1 | -
PAPA140: Phosphatidate phosphatase (n-C14:0) | H2O + 1,2-ditetradecanoyl-sn-glycerol 3-phosphate -> 1,2-Diacyl-sn-glycerol (ditetradecanoyl, n-C14:0) + Phosphate | cytosol | - | - | -
DAGK140: Diacylglycerol kinase (n-C14:0) | 1,2-Diacyl-sn-glycerol (ditetradecanoyl, n-C14:0) + ATP -> ADP + H+ + 1,2-ditetradecanoyl-sn-glycerol 3-phosphate | cytosol | - | WP_051670681.1 | -
APH140: Acylphosphatase (C14:0) | H2O + Tetradecanoyl-phosphate (n-C14:0) -> 2 H+ + Phosphate + Tetradecanoate (n-C14:0) | cytosol | - | WP_031500963.1 | -
ACPPAT141: Acyl-(acyl carrier protein):phosphate acyltransferase (C14:1) | H+ + Phosphate + Cis-tetradec-7-enoyl-[acyl-carrier protein] (n-C14:1) -> Acyl carrier protein + Tetradecanoyl-phosphate (n-C14:1) | cytosol | - | WP_031500661.1 | -
APG3PAT141: Acyl-phosphate:glycerol-3-phosphate acyltransferase (C14:1) | Glycerol 3-phosphate + Tetradecanoyl-phosphate (n-C14:1) -> 1-tetradec-7-enoyl-sn-glycerol 3-phosphate + H+ + Phosphate | cytosol | - | WP_031500417.1 | -
AGPAT141: 1-tetradec-7-enoyl-sn-glycerol 3-phosphate O-acyltransferase (n-C14:1) | 1-tetradec-7-enoyl-sn-glycerol 3-phosphate + Cis-tetradec-7-enoyl-[acyl-carrier protein] (n-C14:1) -> Acyl carrier protein + 1,2-ditetradec-7-enoyl-sn-glycerol 3-phosphate | cytosol | 2.3.1.51 | WP_051669765.1 | -
DASYN141: CDP-diacylglycerol synthetase (n-C14:1) | CTP + H+ + 1,2-ditetradec-7-enoyl-sn-glycerol 3-phosphate -> CDP-1,2-ditetradec-7-enoylglycerol + Diphosphate | cytosol | 2.7.7.41 | WP_051670398.1 | -
PGSA141: Phosphatidylglycerol synthase (n-C14:1) | CDP-1,2-ditetradec-7-enoylglycerol + Glycerol 3-phosphate -> CMP + H+ + Phosphatidylglycerophosphate (ditetradec-7-enoyl, n-C14:1) | cytosol | - | WP_035957831.1 or WP_051669501.1 | -
PGPP141: Phosphatidylglycerol phosphate phosphatase (n-C14:1) | H2O + Phosphatidylglycerophosphate (ditetradec-7-enoyl, n-C14:1) -> Phosphatidylglycerol (ditetradec-7-enoyl, n-C14:1) + Phosphate | cytosol | - | WP_031498740.1 | -
PSSA141: Phosphatidylserine syntase (n-C14:1) | CDP-1,2-ditetradec-7-enoylglycerol + L-Serine -> CMP + H+ + Phosphatidylserine (ditetradec-7-enoyl, n-C14:1) | cytosol | - | WP_035957693.1 | -
PSD141: Phosphatidylserine decarboxylase (n-C14:1) | H+ + Phosphatidylserine (ditetradec-7-enoyl, n-C14:1) -> CO2 + Phosphatidylethanolamine (ditetradec-7-enoyl, n-C14:1) | cytosol | - | WP_031496555.1 | -
PAPA141: Phosphatidate phosphatase (n-C14:1) | H2O + 1,2-ditetradec-7-enoyl-sn-glycerol 3-phosphate -> 1,2-Diacyl-sn-glycerol (ditetradec-7-enoyl, n-C14:1) + Phosphate | cytosol | - | - | -
DAGK141: Diacylglycerol kinase (n-C14:1) | 1,2-Diacyl-sn-glycerol (ditetradec-7-enoyl, n-C14:1) + ATP -> ADP + H+ + 1,2-ditetradec-7-enoyl-sn-glycerol 3-phosphate | cytosol | - | WP_051670681.1 | -
APH141: Acylphosphatase (C14:1) | H2O + Tetradecanoyl-phosphate (n-C14:1) -> 2 H+ + Phosphate + Tetradecenoate (n-C14:1) | cytosol | - | WP_031500963.1 | -
ACPPAT160: Acyl-(acyl carrier protein):phosphate acyltransferase (C16:0) | H+ + Palmitoyl-ACP (n-C16:0ACP) + Phosphate -> Acyl carrier protein + Hexadecanoyl-phosphate (n-C16:0) | cytosol | - | WP_031500661.1 | -
APG3PAT160: Acyl-phosphate:glycerol-3-phosphate acyltransferase (C16:0) | Glycerol 3-phosphate + Hexadecanoyl-phosphate (n-C16:0) -> 1-hexadecanoyl-sn-glycerol 3-phosphate + H+ + Phosphate | cytosol | - | WP_031500417.1 | -
AGPAT160: 1-hexadecanoyl-sn-glycerol 3-phosphate O-acyltransferase (n-C16:0) | 1-hexadecanoyl-sn-glycerol 3-phosphate + Palmitoyl-ACP (n-C16:0ACP) -> Acyl carrier protein + 1,2-dihexadecanoyl-sn-glycerol 3-phosphate | cytosol | 2.3.1.51 | WP_051669765.1 | -
DASYN160: CDP-diacylglycerol synthetase (n-C16:0) | CTP + H+ + 1,2-dihexadecanoyl-sn-glycerol 3-phosphate -> CDP-1,2-dihexadecanoylglycerol + Diphosphate | cytosol | 2.7.7.41 | WP_051670398.1 | -
CDPPT160 | CDP-1,2-dihexadecanoylglycerol + Myo-Inositol -> CMP + H+ + Phosphatidyl 1D myo inositol | cytosol | - | WP_051670035.1 | -
PGSA160: Phosphatidylglycerol synthase (n-C16:0) | CDP-1,2-dihexadecanoylglycerol + Glycerol 3-phosphate -> CMP + H+ + Phosphatidylglycerophosphate (dihexadecanoyl, n-C16:0) | cytosol | 2.7.8.5 | WP_035957831.1 or WP_051669501.1 | -
PGPP160: Phosphatidylglycerol phosphate phosphatase (n-C16:0) | H2O + Phosphatidylglycerophosphate (dihexadecanoyl, n-C16:0) -> Phosphatidylglycerol (dihexadecanoyl, n-C16:0) + Phosphate | cytosol | 3.1.3.27 | WP_031498740.1 | -
PSSA160: Phosphatidylserine syntase (n-C16:0) | CDP-1,2-dihexadecanoylglycerol + L-Serine -> CMP + H+ + Phosphatidylserine (dihexadecanoyl, n-C16:0) | cytosol | 2.7.8.8 | WP_035957693.1 | -
PSD160: Phosphatidylserine decarboxylase (n-C16:0) | H+ + Phosphatidylserine (dihexadecanoyl, n-C16:0) -> CO2 + Phosphatidylethanolamine (dihexadecanoyl, n-C16:0) | cytosol | 4.1.1.65 | WP_031496555.1 | -
PAPA160: Phosphatidate phosphatase (n-C16:0) | H2O + 1,2-dihexadecanoyl-sn-glycerol 3-phosphate -> 1,2-Diacyl-sn-glycerol (dihexadecanoyl, n-C16:0) + Phosphate | cytosol | 3.1.3.4 | WP_031496573.1 | -
DAGK160: Diacylglycerol kinase (n-C16:0) | 1,2-Diacyl-sn-glycerol (dihexadecanoyl, n-C16:0) + ATP -> ADP + H+ + 1,2-dihexadecanoyl-sn-glycerol 3-phosphate | cytosol | 2.7.1.107 | WP_051670681.1 | -
APH160: Acylphosphatase (C16:0) | H2O + Hexadecanoyl-phosphate (n-C16:0) -> 2 H+ + Hexadecanoate (n-C16:0) + Phosphate | cytosol | - | WP_031500963.1 | -
2AGPEAT160: 2-acyl-glycerophospho-ethanolamine acyltransferase (n-C16:0) | 2-Acyl-sn-glycero-3-phosphoethanolamine (n-C16:0) + ATP + Hexadecanoate (n-C16:0) -> AMP + Phosphatidylethanolamine (dihexadecanoyl, n-C16:0) + Diphosphate | cytosol | 2.3.1.40 | WP_031496489.1 | -
ACPPAT161: Acyl-(acyl carrier protein):phosphate acyltransferase (C16:1) | H+ + Cis-hexadec-9-enoyl-[acyl-carrier protein] (n-C16:1) + Phosphate -> Acyl carrier protein + Hexadecanoyl-phosphate (n-C16:1) | cytosol | - | WP_031500661.1 | -
APG3PAT161: Acyl-phosphate:glycerol-3-phosphate acyltransferase (C16:1) | Glycerol 3-phosphate + Hexadecanoyl-phosphate (n-C16:1) -> 1-hexadec-9-enoyl-sn-glycerol 3-phosphate + H+ + Phosphate | cytosol | - | WP_031500417.1 | -
AGPAT161: 1-hexadec-7-enoyl-sn-glycerol 3-phosphate O-acyltransferase (n-C16:1) | 1-hexadec-9-enoyl-sn-glycerol 3-phosphate + Cis-hexadec-9-enoyl-[acyl-carrier protein] (n-C16:1) -> Acyl carrier protein + 1,2-dihexadec-9-enoyl-sn-glycerol 3-phosphate | cytosol | 2.3.1.51 | WP_051669765.1 | -
DASYN161: CDP-diacylglycerol synthetase (n-C16:1) | CTP + H+ + 1,2-dihexadec-9-enoyl-sn-glycerol 3-phosphate -> CDP-1,2-dihexadec-9-enoylglycerol + Diphosphate | cytosol | 2.7.7.41 | WP_051670398.1 | -
PGSA161: Phosphatidylglycerol synthase (n-C16:1) | CDP-1,2-dihexadec-9-enoylglycerol + Glycerol 3-phosphate -> CMP + H+ + Phosphatidylglycerophosphate (dihexadec-9-enoyl, n-C16:1) | cytosol | 2.7.8.5 | WP_035957831.1 or WP_051669501.1 | -
PGPP161: Phosphatidylglycerol phosphate phosphatase (n-C16:1) | H2O + Phosphatidylglycerophosphate (dihexadec-9-enoyl, n-C16:1) -> Phosphatidylglycerol (dihexadec-9-enoyl, n-C16:1) + Phosphate | cytosol | 3.1.3.27 | WP_031498740.1 | -
PSSA161: Phosphatidylserine syntase (n-C16:1) | CDP-1,2-dihexadec-9-enoylglycerol + L-Serine -> CMP + H+ + Phosphatidylserine (dihexadec-9-enoyl, n-C16:1) | cytosol | 2.7.8.8 | WP_035957693.1 | -
PSD161: Phosphatidylserine decarboxylase (n-C16:1) | H+ + Phosphatidylserine (dihexadec-9-enoyl, n-C16:1) -> CO2 + Phosphatidylethanolamine (dihexadec-9enoyl, n-C16:1) | cytosol | 4.1.1.65 | WP_031496555.1 | -
APH161: Acylphosphatase (C16:1) | H2O + Hexadecanoyl-phosphate (n-C16:1) -> 2 H+ + Hexadecenoate (n-C16:1) + Phosphate | cytosol | - | WP_031500963.1 | -
ACPPAT180: Acyl-(acyl carrier protein):phosphate acyltransferase (C18:0) | H+ + Octadecanoyl-ACP (n-C18:0ACP) + Phosphate -> Acyl carrier protein + Octadecanoyl-phosphate (n-C18:0) | cytosol | - | WP_031500661.1 | -
APG3PAT180: Acyl-phosphate:glycerol-3-phosphate acyltransferase (C18:0) | Glycerol 3-phosphate + Octadecanoyl-phosphate (n-C18:0) -> 1-octadecanoyl-sn-glycerol 3-phosphate + H+ + Phosphate | cytosol | - | WP_031500417.1 | -
AGPAT180: 1-octadecanoyl-sn-glycerol 3-phosphate O-acyltransferase (n-C18:0) | 1-octadecanoyl-sn-glycerol 3-phosphate + Octadecanoyl-ACP (n-C18:0ACP) -> Acyl carrier protein + 1,2-dioctadecanoyl-sn-glycerol 3-phosphate | cytosol | 2.3.1.51 | WP_051669765.1 | -
DASYN180: CDP-diacylglycerol synthetase (n-C18:0) | CTP + H+ + 1,2-dioctadecanoyl-sn-glycerol 3-phosphate -> CDP-1,2-dioctadecanoylglycerol + Diphosphate | cytosol | 2.7.7.41 | WP_051670398.1 | -
PGSA180: Phosphatidylglycerol synthase (n-C18:0) | CDP-1,2-dioctadecanoylglycerol + Glycerol 3-phosphate -> CMP + H+ + Phosphatidylglycerophosphate (dioctadecanoyl, n-C18:0) | cytosol | 2.7.8.5 | WP_035957831.1 or WP_051669501.1 | -
PGPP180: Phosphatidylglycerol phosphate phosphatase (n-C18:0) | H2O + Phosphatidylglycerophosphate (dioctadecanoyl, n-C18:0) -> Phosphatidylglycerol (dioctadecanoyl, n-C18:0) + Phosphate | cytosol | 3.1.3.27 | WP_031498740.1 | -
PSSA180: Phosphatidylserine syntase (n-C18:0) | CDP-1,2-dioctadecanoylglycerol + L-Serine -> CMP + H+ + Phosphatidylserine (dioctadecanoyl, n-C18:0) | cytosol | 2.7.8.8 | WP_035957693.1 | -
PSD180: Phosphatidylserine decarboxylase (n-C18:0) | H+ + Phosphatidylserine (dioctadecanoyl, n-C18:0) -> CO2 + Phosphatidylethanolamine (dioctadecanoyl, n-C18:0) | cytosol | 4.1.1.65 | WP_031496555.1 | -
APH180: Acylphosphatase (C18:0) | H2O + Octadecanoyl-phosphate (n-C18:0) -> 2 H+ + Octadecanoate (n-C18:0) + Phosphate | cytosol | - | WP_031500963.1 | -
2AGPEAT180: 2-acyl-glycerophospho-ethanolamine acyltransferase (n-C18:0) | 2-Acyl-sn-glycero-3-phosphoethanolamine (n-C18:0) + ATP + Octadecanoate (n-C18:0) -> AMP + Phosphatidylethanolamine (dioctadecanoyl, n-C18:0) + Diphosphate | cytosol | 2.3.1.40 | WP_031496489.1 | -
ACPPAT181: Acyl-(acyl carrier protein):phosphate acyltransferase (C18:1) | H+ + Cis-octadec-11-enoyl-[acyl-carrier protein] (n-C18:1) + Phosphate -> Acyl carrier protein + Octadecanoyl-phosphate (n-C18:1) | cytosol | - | WP_031500661.1 | -
APG3PAT181: Acyl-phosphate:glycerol-3-phosphate acyltransferase (C18:1) | Glycerol 3-phosphate + Octadecanoyl-phosphate (n-C18:1) -> 1-octadec-11-enoyl-sn-glycerol 3-phosphate + H+ + Phosphate | cytosol | - | WP_031500417.1 | -
AGPAT181: 1-octadec-7-enoyl-sn-glycerol 3-phosphate O-acyltransferase (n-C18:1) | 1-octadec-11-enoyl-sn-glycerol 3-phosphate + Cis-octadec-11-enoyl-[acyl-carrier protein] (n-C18:1) -> Acyl carrier protein + 1,2-dioctadec-11-enoyl-sn-glycerol 3-phosphate | cytosol | 2.3.1.51 | WP_051669765.1 | -
DASYN181: CDP-diacylglycerol synthetase (n-C18:1) | CTP + H+ + 1,2-dioctadec-11-enoyl-sn-glycerol 3-phosphate -> CDP-1,2-dioctadec-11-enoylglycerol + Diphosphate | cytosol | 2.7.7.41 | WP_051670398.1 | -
PGSA181: Phosphatidylglycerol synthase (n-C18:1) | CDP-1,2-dioctadec-11-enoylglycerol + Glycerol 3-phosphate -> CMP + H+ + Phosphatidylglycerophosphate (dioctadec-11-enoyl, n-C18:1) | cytosol | 2.7.8.5 | WP_035957831.1 or WP_051669501.1 | -
PGPP181: Phosphatidylglycerol phosphate phosphatase (n-C18:1) | H2O + Phosphatidylglycerophosphate (dioctadec-11-enoyl, n-C18:1) -> Phosphatidylglycerol (dioctadec-11-enoyl, n-C18:1) + Phosphate | cytosol | 3.1.3.27 | WP_031498740.1 | -
PSSA181: Phosphatidylserine syntase (n-C18:1) | CDP-1,2-dioctadec-11-enoylglycerol + L-Serine -> CMP + H+ + Phosphatidylserine (dioctadec-11-enoyl, n-C18:1) | cytosol | 2.7.8.8 | WP_035957693.1 | -
PSD181: Phosphatidylserine decarboxylase (n-C18:1) | H+ + Phosphatidylserine (dioctadec-11-enoyl, n-C18:1) -> CO2 + Phosphatidylethanolamine (dioctadec-11-enoyl, n-C18:1) | cytosol | 4.1.1.65 | WP_031496555.1 | -
APH181: Acylphosphatase (C18:1) | H2O + Octadecanoyl-phosphate (n-C18:1) -> 2 H+ + Octadecenoate (n-C18:1) + Phosphate | cytosol | - | WP_031500963.1 | -
DAGK180: Diacylglycerol kinase (n-C18:0) | 1,2-Diacyl-sn-glycerol (dioctadecanoyl, n-C18:0) + ATP -> ADP + H+ + 1,2-dioctadecanoyl-sn-glycerol 3-phosphate | cytosol | - | WP_051670681.1 | -
GPDDA1: Glycerophosphodiester phosphodiesterase (Glycerophosphocholine) | Sn-Glycero-3-phosphocholine + H2O -> Choline + Glycerol 3-phosphate + H+ | cytosol | 3.1.4.46 | WP_031497473.1 or WP_031499354.1 or WP_080507560.1 | -
G3PD1: Glycerol-3-phosphate dehydrogenase (NAD) | Glycerol 3-phosphate + NAD+ <-> Dihydroxyacetone phosphate + H+ + NADH | cytosol | 1.1.1.94 | WP_031499818.1 or WP_031500416.1 | -
GPDDA2: Glycerophosphodiester phosphodiesterase (Glycerophosphoethanolamine) | Sn-Glycero-3-phosphoethanolamine + H2O -> Ethanolamine + Glycerol 3-phosphate + H+ | cytosol | 3.1.4.46 | WP_031497473.1 or WP_031499354.1 | -
GPDDA5pp: Glycerophosphodiester phosphodiesterase (Glycerophosphoinositol) | Sn-Glycero-3-phospho-1-inositol + H2O -> Glycerol 3-phosphate + H+ + Myo-Inositol | periplasm | 3.1.4.44 | WP_031499354.1 | -
LPLIPAL2G180: Lysophospholipase L2 (2-acylglycerophosphoglycerol, n-C18:0) | 2-Acyl-sn-glycero-3-phosphoglycerol (n-C18:0) + H2O -> Glycerophosphoglycerol + H+ + Octadecanoate (n-C18:0) | cytosol | - | - | -
GPDDA4: Glycerophosphodiester phosphodiesterase (Glycerophosphoglycerol) | Glycerophosphoglycerol + H2O -> Glycerol + Glycerol 3-phosphate + H+ | cytosol | 3.1.4.46 | WP_031497473.1 or WP_031499354.1 | -
PAPA180pp: Phosphatidate phosphatase (periplasmic, n-C18:0) | H2O + 1,2-dioctadecanoyl-sn-glycerol 3-phosphate -> 1,2-Diacyl-sn-glycerol (dioctadecanoyl, n-C18:0) + Phosphate | periplasm | - | - | -
PGPP120pp: Phosphatidylglycerol phosphate phosphatase (periplasm, n-C14:0) | H2O + Phosphatidylglycerophosphate (didodecanoyl, n-C12:0) -> Phosphatidylglycerol (didodecanoyl, n-C12:0) + Phosphate | periplasm | 3.1.3.27 | WP_031498740.1 | -
PLIPA2G120pp: Phospholipase A2 (phosphatidylglycerol, n-C12:0) (periplasm) | H2O + Phosphatidylglycerol (didodecanoyl, n-C12:0) -> 1-Acyl-sn-glycero-3-phosphoglycerol (n-C12:0) + Dodecanoate (n-C12:0) + H+ | periplasm | - | - | -
LPLIPAL1G120pp: Lysophospholipase L1 (2-acylglycerophosphoglycerol, n-C12:0) (periplasm) | 1-Acyl-sn-glycero-3-phosphoglycerol (n-C12:0) + H2O -> Dodecanoate (n-C12:0) + Glycerophosphoglycerol + H+ | periplasm | - | WP_051670563.1 | -
GPDDA4pp: Glycerophosphodiester phosphodiesterase (Glycerophosphoglycerol) | Glycerophosphoglycerol + H2O -> Glycerol + Glycerol 3-phosphate + H+ | periplasm | 3.1.4.46 | WP_031499354.1 | -
PGPP140pp: Phosphatidylglycerol phosphate phosphatase (periplasm, n-C14:0) | H2O + Phosphatidylglycerophosphate (ditetradecanoyl, n-C14:0) -> Phosphatidylglycerol (ditetradecanoyl, n-C14:0) + Phosphate | periplasm | - | WP_031498740.1 | -
PLIPA2G140pp: Phospholipase A2 (phosphatidylglycerol, n-C14:0) (periplasm) | H2O + Phosphatidylglycerol (ditetradecanoyl, n-C14:0) -> 1-Acyl-sn-glycero-3-phosphoglycerol (n-C14:0) + H+ + Tetradecanoate (n-C14:0) | periplasm | - | - | -
LPLIPAL1G140pp: Lysophospholipase L1 (2-acylglycerophosphoglycerol, n-C14:0) (periplasm) | 1-Acyl-sn-glycero-3-phosphoglycerol (n-C14:0) + H2O -> Glycerophosphoglycerol + H+ + Tetradecanoate (n-C14:0) | periplasm | - | WP_051670563.1 | -
PGPP141pp: Phosphatidylglycerol phosphate phosphatase (periplasm, n-C14:1) | H2O + Phosphatidylglycerophosphate (ditetradec-7-enoyl, n-C14:1) -> Phosphatidylglycerol (ditetradec-7-enoyl, n-C14:1) + Phosphate | periplasm | - | WP_031498740.1 | -
PLIPA2G141pp: Phospholipase A2 (phosphatidylglycerol, n-C14:1) (periplasm) | H2O + Phosphatidylglycerol (ditetradec-7-enoyl, n-C14:1) -> 1-Acyl-sn-glycero-3-phosphoglycerol (n-C14:1) + H+ + Tetradecenoate (n-C14:1) | periplasm | - | - | -
LPLIPAL1G141pp: Lysophospholipase L1 (2-acylglycerophosphoglycerol, n-C14:1) (periplasm) | 1-Acyl-sn-glycero-3-phosphoglycerol (n-C14:1) + H2O -> Glycerophosphoglycerol + H+ + Tetradecenoate (n-C14:1) | periplasm | - | WP_051670563.1 | -
PGPP160pp: Phosphatidylglycerol phosphate phosphatase (periplasm, n-C16:0) | H2O + Phosphatidylglycerophosphate (dihexadecanoyl, n-C16:0) -> Phosphatidylglycerol (dihexadecanoyl, n-C16:0) + Phosphate | periplasm | 3.1.3.27 | WP_031498740.1 | -
PLIPA2G160pp: Phospholipase A2 (phosphatidylglycerol, n-C16:0) (periplasm) | H2O + Phosphatidylglycerol (dihexadecanoyl, n-C16:0) -> 1-Acyl-sn-glycero-3-phosphoglycerol (n-C16:0) + H+ + Hexadecanoate (n-C16:0) | periplasm | - | - | -
LPLIPAL1G160pp: Lysophospholipase L1 (2-acylglycerophosphoglycerol, n-C16:0) (periplasm) | 1-Acyl-sn-glycero-3-phosphoglycerol (n-C16:0) + H2O -> Glycerophosphoglycerol + H+ + Hexadecanoate (n-C16:0) | periplasm | - | WP_051670563.1 | -
PGPP161pp: Phosphatidylglycerol phosphate phosphatase (periplasm, n-C16:1) | H2O + Phosphatidylglycerophosphate (dihexadec-9-enoyl, n-C16:1) -> Phosphatidylglycerol (dihexadec-9-enoyl, n-C16:1) + Phosphate | periplasm | 3.1.3.27 | WP_031498740.1 | -
PLIPA2G161pp: Phospholipase A2 (phosphatidylglycerol, n-C16:1) (periplasm) | H2O + Phosphatidylglycerol (dihexadec-9-enoyl, n-C16:1) -> 1-Acyl-sn-glycero-3-phosphoglycerol (n-C16:1) + H+ + Hexadecenoate (n-C16:1) | periplasm | - | - | -
LPLIPAL1G161pp: Lysophospholipase L1 (2-acylglycerophosphoglycerol, n-C16:1) (periplasm) | 1-Acyl-sn-glycero-3-phosphoglycerol (n-C16:1) + H2O -> Glycerophosphoglycerol + H+ + Hexadecenoate (n-C16:1) | periplasm | - | WP_051670563.1 | -
PGPP180pp: Phosphatidylglycerol phosphate phosphatase (periplasm, n-C18:0) | H2O + Phosphatidylglycerophosphate (dioctadecanoyl, n-C18:0) -> Phosphatidylglycerol (dioctadecanoyl, n-C18:0) + Phosphate | periplasm | 3.1.3.27 | WP_031498740.1 | -
PLIPA1G180pp: Phospholipase A1 (phosphatidylglycerol, n-C18:0) (periplasm) | H2O + Phosphatidylglycerol (dioctadecanoyl, n-C18:0) -> 2-Acyl-sn-glycero-3-phosphoglycerol (n-C18:0) + H+ + Octadecanoate (n-C18:0) | periplasm | - | - | -
PLIPA2G180pp: Phospholipase A2 (phosphatidylglycerol, n-C18:0) (periplasm) | H2O + Phosphatidylglycerol (dioctadecanoyl, n-C18:0) -> 1-Acyl-sn-glycero-3-phosphoglycerol (n-C18:0) + H+ + Octadecanoate (n-C18:0) | periplasm | - | - | -
LPLIPAL1G180pp: Lysophospholipase L1 (2-acylglycerophosphoglycerol, n-C18:0) (periplasm) | 1-Acyl-sn-glycero-3-phosphoglycerol (n-C18:0) + H2O -> Glycerophosphoglycerol + H+ + Octadecanoate (n-C18:0) | periplasm | - | WP_051670563.1 | -
PGPP181pp: Phosphatidylglycerol phosphate phosphatase (periplasm, n-C18:1) | H2O + Phosphatidylglycerophosphate (dioctadec-11-enoyl, n-C18:1) -> Phosphatidylglycerol (dioctadec-11-enoyl, n-C18:1) + Phosphate | periplasm | 3.1.3.27 | WP_031498740.1 | -
PLIPA2G181pp: Phospholipase A2 (phosphatidylglycerol, n-C18:1) (periplasm) | H2O + Phosphatidylglycerol (dioctadec-11-enoyl, n-C18:1) -> 1-Acyl-sn-glycero-3-phosphoglycerol (n-C18:1) + H+ + Octadecenoate (n-C18:1) | periplasm | - | - | -
LPLIPAL1G181pp: Lysophospholipase L1 (2-acylglycerophosphoglycerol, n-C18:1) (periplasm) | 1-Acyl-sn-glycero-3-phosphoglycerol (n-C18:1) + H2O -> Glycerophosphoglycerol + H+ + Octadecenoate (n-C18:1) | periplasm | - | WP_051670563.1 | -
PLIPA2A120pp: Phospholipase A2 (phosphatidate, n-C12:0) (periplasm) | H2O + 1,2-didodecanoyl-sn-glycerol 3-phosphate -> 1-dodecanoyl-sn-glycerol 3-phosphate + Dodecanoate (n-C12:0) + H+ | periplasm | 3.1.1.4 | - | -
LPLIPAL1A120pp: Lysophospholipase L1 (2-acylglycerophosphotidate, n-C12:0) (periplasm) | 1-dodecanoyl-sn-glycerol 3-phosphate + H2O -> Dodecanoate (n-C12:0) + Glycerol 3-phosphate + H+ | periplasm | 3.1.1.5 | WP_051670563.1 | -
PLIPA2A140pp: Phospholipase A2 (phosphatidate, n-C14:0) (periplasm) | H2O + 1,2-ditetradecanoyl-sn-glycerol 3-phosphate -> 1-tetradecanoyl-sn-glycerol 3-phosphate + H+ + Tetradecanoate (n-C14:0) | periplasm | 3.1.1.4 | - | -
LPLIPAL1A140pp: Lysophospholipase L1 (2-acylglycerophosphotidate, n-C14:0) (periplasm) | 1-tetradecanoyl-sn-glycerol 3-phosphate + H2O -> Glycerol 3-phosphate + H+ + Tetradecanoate (n-C14:0) | periplasm | 3.1.1.5 | WP_051670563.1 | -
PLIPA2A141pp: Phospholipase A2 (phosphatidate, n-C14:1) (periplasm) | H2O + 1,2-ditetradec-7-enoyl-sn-glycerol 3-phosphate -> 1-tetradec-7-enoyl-sn-glycerol 3-phosphate + H+ + Tetradecenoate (n-C14:1) | periplasm | 3.1.1.4 | - | -
LPLIPAL1A141pp: Lysophospholipase L1 (2-acylglycerophosphotidate, n-C14:1) (periplasm) | 1-tetradec-7-enoyl-sn-glycerol 3-phosphate + H2O -> Glycerol 3-phosphate + H+ + Tetradecenoate (n-C14:1) | periplasm | 3.1.1.5 | WP_051670563.1 | -
PLIPA2A160pp: Phospholipase A2 (phosphatidate, n-C16:0) (periplasm) | H2O + 1,2-dihexadecanoyl-sn-glycerol 3-phosphate -> 1-hexadecanoyl-sn-glycerol 3-phosphate + H+ + Hexadecanoate (n-C16:0) | periplasm | 3.1.1.4 | - | -
LPLIPAL1A160pp: Lysophospholipase L1 (2-acylglycerophosphotidate, n-C16:0) (periplasm) | 1-hexadecanoyl-sn-glycerol 3-phosphate + H2O -> Glycerol 3-phosphate + H+ + Hexadecanoate (n-C16:0) | periplasm | 3.1.1.5 | WP_051670563.1 | -
PLIPA2A161pp: Phospholipase A2 (phosphatidate, n-C16:1) (periplasm) | H2O + 1,2-dihexadec-9-enoyl-sn-glycerol 3-phosphate -> 1-hexadec-9-enoyl-sn-glycerol 3-phosphate + H+ + Hexadecenoate (n-C16:1) | periplasm | - | - | -
LPLIPAL1A161pp: Lysophospholipase L1 (2-acylglycerophosphotidate, n-C16:1) (periplasm) | 1-hexadec-9-enoyl-sn-glycerol 3-phosphate + H2O -> Glycerol 3-phosphate + H+ + Hexadecenoate (n-C16:1) | periplasm | - | WP_051670563.1 | -
PLIPA2A181pp: Phospholipase A2 (phosphatidate, n-C18:1) (periplasm) | H2O + 1,2-dioctadec-11-enoyl-sn-glycerol 3-phosphate -> 1-octadec-11-enoyl-sn-glycerol 3-phosphate + H+ + Octadecenoate (n-C18:1) | periplasm | - | - | -
LPLIPAL1A181pp: Lysophospholipase L1 (2-acylglycerophosphotidate, n-C18:1) (periplasm) | 1-octadec-11-enoyl-sn-glycerol 3-phosphate + H2O -> Glycerol 3-phosphate + H+ + Octadecenoate (n-C18:1) | periplasm | - | WP_051670563.1 | -
PLIPA2E120pp: Phospholipase A2 (phosphatidylethanolamine, n-C12:0) (periplasm) | H2O + Phosphatidylethanolamine (didodecanoyl, n-C12:0) -> 1-Acyl-sn-glycero-3-phosphoethanolamine (n-C12:0) + Dodecanoate (n-C12:0) + H+ | periplasm | - | - | -
LPLIPAL1E120pp: Lysophospholipase L1 (2-acylglycerophosphoethanolamine, n-C12:0) (periplasm) | 1-Acyl-sn-glycero-3-phosphoethanolamine (n-C12:0) + H2O -> Dodecanoate (n-C12:0) + Sn-Glycero-3-phosphoethanolamine + H+ | periplasm | - | WP_051670563.1 | -
GPDDA2pp: Glycerophosphodiester phosphodiesterase (Glycerophosphoethanolamine) | Sn-Glycero-3-phosphoethanolamine + H2O -> Ethanolamine + Glycerol 3-phosphate + H+ | periplasm | 3.1.4.46 | WP_031499354.1 | -
PLIPA2E140pp: Phospholipase A2 (phosphatidylethanolamine, n-C14:0) (periplasm) | H2O + Phosphatidylethanolamine (ditetradecanoyl, n-C14:0) -> 1-Acyl-sn-glycero-3-phosphoethanolamine (n-C14:0) + H+ + Tetradecanoate (n-C14:0) | periplasm | - | - | -
LPLIPAL1E140pp: Lysophospholipase L1 (2-acylglycerophosphoethanolamine, n-C14:0) (periplasm) | 1-Acyl-sn-glycero-3-phosphoethanolamine (n-C14:0) + H2O -> Sn-Glycero-3-phosphoethanolamine + H+ + Tetradecanoate (n-C14:0) | periplasm | - | WP_051670563.1 | -
PLIPA2E141pp: Phospholipase A2 (phosphatidylethanolamine, n-C14:1) (periplasm) | H2O + Phosphatidylethanolamine (ditetradec-7-enoyl, n-C14:1) -> 1-Acyl-sn-glycero-3-phosphoethanolamine (n-C14:1) + H+ + Tetradecenoate (n-C14:1) | periplasm | - | - | -
LPLIPAL1E141pp: Lysophospholipase L1 (2-acylglycerophosphoethanolamine, n-C14:1) (periplasm) | 1-Acyl-sn-glycero-3-phosphoethanolamine (n-C14:1) + H2O -> Sn-Glycero-3-phosphoethanolamine + H+ + Tetradecenoate (n-C14:1) | periplasm | - | WP_051670563.1 | -
PLIPA2E160pp: Phospholipase A2 (phosphatidylethanolamine, n-C16:0) (periplasm) | H2O + Phosphatidylethanolamine (dihexadecanoyl, n-C16:0) -> 1-Acyl-sn-glycero-3-phosphoethanolamine (n-C16:0) + H+ + Hexadecanoate (n-C16:0) | periplasm | - | - | -
LPLIPAL1E160pp: Lysophospholipase L1 (2-acylglycerophosphoethanolamine, n-C16:0) (periplasm) | 1-Acyl-sn-glycero-3-phosphoethanolamine (n-C16:0) + H2O -> Sn-Glycero-3-phosphoethanolamine + H+ + Hexadecanoate (n-C16:0) | periplasm | - | WP_051670563.1 | -
PLIPA2E161pp: Phospholipase A2 (phosphatidylethanolamine, n-C16:1) (periplasm) | H2O + Phosphatidylethanolamine (dihexadec-9enoyl, n-C16:1) -> 1-Acyl-sn-glycero-3-phosphoethanolamine (n-C16:1) + H+ + Hexadecenoate (n-C16:1) | periplasm | - | - | -
LPLIPAL1E161pp: Lysophospholipase L1 (2-acylglycerophosphoethanolamine, n-C16:1) (periplasm) | 1-Acyl-sn-glycero-3-phosphoethanolamine (n-C16:1) + H2O -> Sn-Glycero-3-phosphoethanolamine + H+ + Hexadecenoate (n-C16:1) | periplasm | - | WP_051670563.1 | -
PLIPA2E180pp: Phospholipase A2 (phosphatidylethanolamine, n-C18:0) (periplasm) | H2O + Phosphatidylethanolamine (dioctadecanoyl, n-C18:0) -> 1-Acyl-sn-glycero-3-phosphoethanolamine (n-C18:0) + H+ + Octadecanoate (n-C18:0) | periplasm | - | - | -
LPLIPAL1E180pp: Lysophospholipase L1 (2-acylglycerophosphoethanolamine, n-C18:0) (periplasm) | 1-Acyl-sn-glycero-3-phosphoethanolamine (n-C18:0) + H2O -> Sn-Glycero-3-phosphoethanolamine + H+ + Octadecanoate (n-C18:0) | periplasm | - | WP_051670563.1 | -
PLIPA2E181pp: Phospholipase A2 (phosphatidylethanolamine, n-C18:1) (periplasm) | H2O + Phosphatidylethanolamine (dioctadec-11-enoyl, n-C18:1) -> 1-Acyl-sn-glycero-3-phosphoethanolamine (n-C18:1) + H+ + Octadecenoate (n-C18:1) | periplasm | - | - | -
LPLIPAL1E181pp: Lysophospholipase L1 (2-acylglycerophosphoethanolamine, n-C18:1) (periplasm) | 1-Acyl-sn-glycero-3-phosphoethanolamine (n-C18:1) + H2O -> Sn-Glycero-3-phosphoethanolamine + H+ + Octadecenoate (n-C18:1) | periplasm | - | WP_051670563.1 | -

Genes: WP_031496489.1, WP_031500661.1, WP_051669765.1, WP_031500417.1, WP_031500963.1, WP_051670035.1, WP_051670681.1, WP_051670398.1, WP_031499818.1, WP_031500416.1, WP_031497473.1, WP_031499354.1, WP_080507560.1, WP_051670563.1, WP_031496573.1, WP_031498740.1, WP_035957831.1, WP_051669501.1, WP_031496555.1, WP_035957693.1